Organism: Sphingobacterium puteale. Proteins placed by automatic annotation (unreviewed entries).

Sub-pathway: L-cysteine from L-serine
Step 2 of 2: cysteine synthase (EC 2.5.1.47). Genes: cysM (D7322_19365, A0A420VUY8)
  O-acetyl-L-serine + hydrogen sulfide = L-cysteine + acetate [RHEA:14829]

Pathway: L-cysteine biosynthesis (amino-acid biosynthesis) in Sphingobacterium puteale.
